MapMan bin: Cell wall organisation > cellulose > cellulose synthase complex (CSC) > CSC components > class-A endo-1,4-beta-glucanase (KOR)
Species: Oropetium thomaeum
Database: MapMan bin assignment (PLAZA 5.0)
Identifier: 21.1.1.1.2
Parent bin: Cell wall organisation > cellulose > cellulose synthase complex (CSC) > CSC components

Genes assigned to this bin (3):
- Ot_Chr4_g01215
- Ot_Chr4_g07485
- Ot_Chr6_g12000
